Organism: Wallemia ichthyophaga EXF-994. Proteins placed by automatic annotation (unreviewed entries).

Sub-pathway: isopentenyl diphosphate from (R)-mevalonate
Step 1 of 3: mevalonate kinase (EC 2.7.1.36). Genes: J056_004542 (R9AM93)
  (R)-mevalonate + ATP = (R)-5-phosphomevalonate + ADP + H(+) [RHEA:17065]
Step 2 of 3: phosphomevalonate kinase (EC 2.7.4.2). Genes: J056_001784 (R9ABB1)
  (R)-5-phosphomevalonate + ATP = (R)-5-diphosphomevalonate + ADP [RHEA:16341]
Step 3 of 3: diphosphomevalonate decarboxylase (EC 4.1.1.33). Genes: J056_002706 (R9AFW3)
  (R)-5-diphosphomevalonate + ATP = isopentenyl diphosphate + ADP + CO2 + phosphate [RHEA:23732]

Pathway: isopentenyl diphosphate biosynthesis via mevalonate pathway (isoprenoid biosynthesis) in Wallemia ichthyophaga EXF-994.
